A KEGG organism pathway
Organism: Mycobacteroides stephanolepidis (Prokaryotes > Bacteria > Actinomycetota > Mycobacteroides)
The steps and any description are KEGG's general ones. This genome's genes are matched to them by orthology.

Reaction sequence 1 (genes listed for only part of it)
1. Pyruvate => (R)-2-Methylmalate. Reaction R07399. No gene is listed for this step.
2. (R)-2-Methylmalate <=> 2-Methylmaleate. (R)-2-Methylmalate <=> 2-Methylmaleate + H2O (R03896, EC 4.2.1.35). Catalysed by 3-isopropylmalate/(R)-2-methylmalate dehydratase large subunit: leuC (MSTE_03271); 3-isopropylmalate/(R)-2-methylmalate dehydratase small subunit: leuD (MSTE_03270).
3. 2-Methylmaleate <=> D-erythro-3-Methylmalate. 2-Methylmaleate + H2O <=> D-erythro-3-Methylmalate (R03898, EC 4.2.1.35). Catalysed by 3-isopropylmalate/(R)-2-methylmalate dehydratase large subunit: leuC; 3-isopropylmalate/(R)-2-methylmalate dehydratase small subunit: leuD.
4. D-erythro-3-Methylmalate <=> 2-Oxobutanoate. 2-Oxobutanoate + CO2 + NADH + H+ <=> D-erythro-3-Methylmalate + NAD+ (R00994, EC 1.1.1.85). Catalysed by 3-isopropylmalate dehydrogenase: leuB (MSTE_03282).

Further reactions
  Pyruvate => (S)-2-Acetolactate. (S)-2-Acetolactate + CO2 <=> 2 Pyruvate (R00226, EC 2.2.1.6). Catalysed by acetolactate synthase I/II/III large subunit: MSTE_02104, MSTE_03291; acetolactate synthase I/III small subunit: MSTE_03290.
  Itaconate <=> Itaconyl-CoA. ATP + Itaconate + CoA <=> ADP + Orthophosphate + Itaconyl-CoA (R02404, EC 6.2.1.5). Catalysed by succinyl-CoA synthetase alpha subunit: MSTE_01030; succinyl-CoA synthetase beta subunit: sucC (MSTE_01029).
  (3S)-Citramalyl-CoA <=> Itaconyl-CoA. (3S)-Citramalyl-CoA <=> Itaconyl-CoA + H2O (R02491, EC 4.2.1.56). Catalysed by itaconyl-CoA hydratase: MSTE_02642.

This pathway is C5-Branched dibasic acid metabolism - Mycobacteroides stephanolepidis.
KEGG pathway mste00660
Class: Metabolism > Carbohydrate metabolism
